Fatty acid beta-oxidation in Actinopolyspora biskrensis

Class: Lipid metabolism. Proteins placed by automatic annotation (unreviewed entries).

Member: 3-hydroxyacyl-CoA dehydrogenase (EC 1.1.1.35). Genes: FHR84_000123 (A0A852YTB4), FHR84_002837 (A0A852Z155)
  a (3S)-3-hydroxyacyl-CoA + NAD(+) = a 3-oxoacyl-CoA + NADH + H(+) [RHEA:22432]
